One subsystem of AGORA2 Paeniclostridium sordellii W10, a genome-scale metabolic model of Paeniclostridium sordellii W10, version 2.01: 5 reactions and 3 genes.
Reactions are grouped by the subsystem they have in other AGORA2 strains.

1. Erythrose 4-phosphate dehydrogenase, EC 1.2.1.72
   D-Erythrose 4-phosphate + H2O + NAD+ <=> 4-Phospho-D-erythronate + 2 H+ + NADH  (cytoplasm)
   Genes: Paeniclostridium_sordellii_W10__.RAST.CDS.2862 or Paeniclostridium_sordellii_W10__.RAST.CDS.489
   MetaNetX MNXR1822

2. Pyridoxine biosynthesis glutamine amidotransferase, EC 2.4.2.-
   Glyceraldehyde 3-phosphate + L-glutamine + D-ribulose 5-phosphate(2-) => L-glutamate + 3 H2O + H+ + phosphate + Pyridoxal 5-phosphate  (cytoplasm)
   MetaNetX MNXR79873

3. Pyridoxamine Kinase, EC 2.7.1.35
   ATP + Pyridoxamine => ADP + H+ + Pyridoxamine 5-phosphate  (cytoplasm)
   Genes: Paeniclostridium_sordellii_W10__.RAST.CDS.441
   Rhea 25107; KEGG R02493; MetaNetX MNXR103357

4. Pyridoxal Kinase, EC 2.7.1.35
   ATP + Pyridoxal => ADP + H+ + Pyridoxal 5-phosphate  (cytoplasm)
   Genes: Paeniclostridium_sordellii_W10__.RAST.CDS.441
   Rhea 10227; KEGG R00174; MetaNetX MNXR103361

5. Pyridoxine Kinase, EC 2.7.1.35
   ATP + Pyridoxine => ADP + H+ + Pyridoxine 5-phosphate  (cytoplasm)
   Genes: Paeniclostridium_sordellii_W10__.RAST.CDS.441
   Rhea 25111; KEGG R01909; MetaNetX MNXR103362

Subsystem: Vitamin B6 metabolism